Organism: Solanum lycopersicum
Source: MapMan bin assignment (PLAZA 5.0)

Subunit 1 (1):
LOC101260591

Subunit 2 (1):
- LOC101261746 (DNA-directed RNA polymerase I subunit 2)

MapMan bin: RNA biosynthesis > DNA-dependent RNA polymerase (Pol) complexes > Pol I catalytic components
Identifier: 15.1.1
Parent bin: RNA biosynthesis > DNA-dependent RNA polymerase (Pol) complexes
Child terms with annotated genes: RNA biosynthesis > DNA-dependent RNA polymerase (Pol) complexes > Pol I catalytic components > subunit 1 (1); RNA biosynthesis > DNA-dependent RNA polymerase (Pol) complexes > Pol I catalytic components > subunit 2 (1)
